# Peroxisome - Ceratina calcarata (carpenter bee)
KEGG pathway ccal04146
Organism: Ceratina calcarata (carpenter bee) (Eukaryotes > Animals > Insects > Hymenoptera)
Derived from the reference map by orthology, which does not show that the pathway is active here.
Class: Cellular Processes > Transport and catabolism

Peroxisomes are essential organelles that play a key role in redox signalling and lipid homeostasis. They contribute to many crucial metabolic processes such as fatty acid oxidation, biosynthesis of ether lipids and free radical detoxification. The biogenesis of peroxisomes starts with the early peroxins PEX3, PEX16 and PEX19 and proceeds via several steps. The import of membrane proteins into peroxisomes needs PEX19 for recognition, targeting and insertion via docking at PEX3. Matrix proteins in the cytosol are recognized by peroxisomal targeting signals (PTS) and transported to the docking complex at the peroxisomal membrane. Peroxisomes' deficiencies lead to severe and often fatal inherited peroxisomal disorders (PD). PDs are usually classified in two groups. The first group is disorders of peroxisome biogenesis which include Zellweger syndrome, and the second group is single peroxisomal enzyme deficiencies.

Interactions and regulation (reference wiring, genes placed by orthology)
Pex1 is linked to Pex6 (relation type not given).
Pex13 is linked to Pex14 (relation type not given).
Pex5 is linked to Pex14 (relation type not given).

Genes
Pex16 (108626947): peroxisomal membrane protein PEX16 isoform X1 [K13335]
Pex3 (108623024): peroxisomal biogenesis factor 3 [K13336]
Pex19 (108627124): peroxisomal biogenesis factor 19 [K13337]
Pmp70 (108625715): ATP-binding cassette sub-family [K05677; EC 7.6.2.4]
member: 1 isoform X1 [K05676, K05677; EC 7.6.2.4, 7.6.2.4]
(ALD),: member 2 [EC:7.6.2.4]
Pex1 (108622732): peroxisome biogenesis factor 1 [K13338; EC 3.6.4.-]
Pex6 (108629822): peroxisome assembly factor 2 [K13339; EC 3.6.4.-]
Pex5 (108633047): peroxisomal targeting signal 1 receptor isoform X1 [K13342]
Pex14 (108623445): peroxisomal membrane protein PEX14 [K13343]
Pex13 (108631059): peroxisomal membrane protein PEX13 isoform X1 [K13344]
Pex12 (108630037): peroxisome assembly protein 12 [K13345]
Pex10 (108632576): peroxisome biogenesis factor 10-like [K13346; EC 2.3.2.27]
Pex2 (108628163): peroxisome biogenesis factor 2 [K06664; EC 2.3.2.27, 2.3.2.36]
108629234: PXMP2/4 family protein 3 [K13347]
108625671: mpv17-like protein [K13348]
Mpv17 (108626092): protein Mpv17 isoform X1 [K13348]
108632397: mpv17-like protein 2 isoform X1 [K13348]
Pex11ab (108631790): peroxisomal membrane protein 11B [K13352]
Pex11c (108633108): peroxisomal membrane protein 11C-like [K13353]
PMP34 (108629677): peroxisomal membrane protein PMP34 [K13354]
Hacl (108629887): 2-hydroxyacyl-CoA lyase 1 isoform X1 [K12261; EC 4.1.2.63]
Amacr (108628559): alpha-methylacyl-CoA racemase [K01796; EC 5.1.99.4]
108626468: peroxisomal acyl-coenzyme
108630712: probable peroxisomal acyl-coenzyme
Mfe2 (108626230): peroxisomal multifunctional enzyme type 2 [K12405; EC 1.1.1.-, 4.2.1.107, 4.2.1.119]
ScpX (108628439): non-specific lipid-transfer protein [K08764; EC 2.3.1.176]
108623028: delta(3,5)-Delta(2,4)-dienoyl-CoA isomerase, mitochondrial [K12663; EC 5.3.3.21]
ABCD (108625800): ATP-binding cassette sub-family [K05676; EC 7.6.2.4]
108622543: long-chain-fatty-acid--CoA ligase 3 [K01897; EC 6.2.1.3]
108632000: long-chain-fatty-acid--CoA ligase 1 isoform X1 [K01897; EC 6.2.1.3]
108622346: enoyl-CoA delta isomerase 3, peroxisomal isoform X1 [K13239; EC 5.3.3.8]
108622089: nucleoside diphosphate-linked moiety X motif 19-like [K13355; EC 3.6.1.77]
108625092: malonyl-CoA decarboxylase, mitochondrial-like [K01578; EC 4.1.1.9]
Dhap-at (108628944): dihydroxyacetone phosphate acyltransferase [K00649; EC 2.3.1.42]
Agps (108628398): alkyldihydroxyacetonephosphate synthase [K00803; EC 2.5.1.26]
108622291: fatty acyl-CoA reductase 1-like isoform X1 [K13356; EC 1.2.1.84]
108623701: fatty acyl-CoA reductase wat-like [K13356; EC 1.2.1.84]
108624104: fatty acyl-CoA reductase wat-like [K13356; EC 1.2.1.84]
108624617: fatty acyl-CoA reductase wat-like [K13356; EC 1.2.1.84]
108624729: putative fatty acyl-CoA reductase CG5065 [K13356; EC 1.2.1.84]
108627171: fatty acyl-CoA reductase wat-like [K13356; EC 1.2.1.84]
108629034: putative fatty acyl-CoA reductase CG5065 [K13356; EC 1.2.1.84]
108629899: putative fatty acyl-CoA reductase CG5065 [K13356; EC 1.2.1.84]
FAR1 (108630193): putative fatty acyl-CoA reductase CG5065 [K13356; EC 1.2.1.84]
108630207: putative fatty acyl-CoA reductase CG8306 [K13356; EC 1.2.1.84]
108630213: putative fatty acyl-CoA reductase CG5065 isoform X1 [K13356; EC 1.2.1.84]
108630494: fatty acyl-CoA reductase wat-like [K13356; EC 1.2.1.84]
108630696: putative fatty acyl-CoA reductase CG8306 [K13356; EC 1.2.1.84]
108631551: putative fatty acyl-CoA reductase CG5065 isoform X2 [K13356; EC 1.2.1.84]
113464653: fatty acyl-CoA reductase wat-like [K13356; EC 1.2.1.84]
113464707: fatty acyl-CoA reductase wat-like [K13356; EC 1.2.1.84]
108626914: mevalonate kinase [K00869; EC 2.7.1.36]
Pmvk (108631557): phosphomevalonate kinase [K13273; EC 2.7.4.2]
Agxt (108629455): serine--pyruvate aminotransferase, mitochondrial [K00830; EC 2.6.1.44, 2.6.1.45, 2.6.1.51]
Daao1 (108625005): D-aspartate oxidase [K00272; EC 1.4.3.1]
Idh (108631232): isocitrate dehydrogenase [NADP] cytoplasmic [K00031; EC 1.1.1.42]
Hmgcl (108630848): hydroxymethylglutaryl-CoA lyase, mitochondrial [K01640; EC 4.1.3.4]
Hao (108632019): peroxisomal (S)-2-hydroxy-acid oxidase GLO3 [K11517; EC 1.1.3.15]
Cat (108624769): catalase [K03781; EC 1.11.1.6]
Prx5 (108623010): peroxiredoxin-5, mitochondrial-like [K11187; EC 1.11.1.24]
108623331: peroxiredoxin-5, mitochondrial-like [K11187; EC 1.11.1.24]
Sod1 (108622794): superoxide dismutase [Cu-Zn] [K04565; EC 1.15.1.1]
108631574: superoxide dismutase [Cu-Zn]-like isoform X1 [K04565; EC 1.15.1.1]
Sod2 (108632502): superoxide dismutase [Mn], mitochondrial [K04564; EC 1.15.1.1]
Prx2 (108628189): peroxiredoxin 1 [K13279; EC 1.11.1.24]
108630201: xanthine dehydrogenase/oxidase-like isoform X2 [K00106; EC 1.17.1.4, 1.17.3.2]
108630202: xanthine dehydrogenase/oxidase-like isoform X1 [K00106; EC 1.17.1.4, 1.17.3.2]
Dhrs4 (108622948): dehydrogenase/reductase SDR family member 4 isoform X1 [K11147; EC 1.1.-.-]
